Coenzyme metabolism > iron-sulfur cluster assembly machinery > plastidial SUF system > assembly phase > SUF-BCD scaffold complex > component SUF-D
Salvia bowleyana, MapMan bin assignment (PLAZA 5.0)

Identifier: 7.11.1.1.1.3
Parent bin: Coenzyme metabolism > iron-sulfur cluster assembly machinery > plastidial SUF system > assembly phase > SUF-BCD scaffold complex

Genes assigned to this bin (1):
- SalBow1G7584
